Clusters of the STRING functional association network
Organism: Escherichia coli IAI1
Each line gives the genes, then the name.

fucO, fucA, fucI, fucK, fucU, fucR -> Fucose metabolism, and Iron-type alcohol dehydrogenase-like
yeeN, CAQ98915.1, yeeY, yeeZ, hisL -> Mixed, incl. YebC-like, and NAD-dependent epimerase/dehydratase
yafP, yagP, araJ, ylaC, maa, ybcI, ybcJ, ybjD, rimJ, yceH, mviM, mviN, ymjC, rimL, ydcO, ydcN, ydcP, vatD, ydcZ, yncA, yncB, ydeA, ydhP, yeaM, yeaN, yeaO, yegQ, elaA, cscB, yfeZ, ypeA, yfiQ, yraQ, yraR, yhbS, yhbT, yhbU, yhbV, yhbW, ygaV_1, CAR00450.1, yhjY, tag, yiaC, yicM, yicN, yjaB, ytfG, ytfH, yjgM, rimI -> Mixed, incl. GNAT domain, and Peptidase U32
yagP, araJ, ybcI, ybcJ, ybjD, ymjC, ydcO, ydcN, ydcP, ydeA, ydhP, yeaM, yeaN, yeaO, yegQ, yraQ, yraR, yhbT, yhbU, yhbV, yhbW, ygaV_1, CAR00450.1, yicM, yicN, ytfG, ytfH -> Mixed, incl. Peptidase U32, and NAD(P)-binding domain
ybjD, ymjC, ydcO, ydcN, ydcP, yegQ, yraQ, yraR, yhbT, yhbU, yhbV, yhbW, ygaV_1, CAR00450.1 -> Mixed, incl. Peptidase U32, and Predicted permease
yegQ, yhbT, yhbU, yhbV, yhbW -> Peptidase U32, and SCP2 sterol-binding domain
ybjD, ymjC, yraQ, yraR, ygaV_1, CAR00450.1 -> Predicted permease, and NAD(P)-binding domain
yagP, araJ, ybcI, ybcJ, ydeA, ydhP, yicM, yicN, ytfG, ytfH -> Mixed, incl. LexA-binding, inner membrane-associated putative hydrolase, and Suppression of phagosomal maturation
yagP, araJ, ydeA, ytfG, ytfH -> Mixed, incl. TrkA-N domain, and Sugar (and other) transporter
hepA, polB, rnhB, dnaE, rnhA, dnaQ, dinB, sbcC, sbcD, priC, dnaX, recR, holA, CAQ97614.1, uvrB, dinG, sulA, holB, umuD, umuC, yoaA, holE, ruvB, ruvA, ruvC, uvrC, sbcB, yejH, hda, recO, recN, recX, recA, mutS, exo, recJ, dnaG, gmk, spoT, trmH, recG, recF, dnaN, dnaA, rep, uvrD, recQ, polA, lexA, dnaB, uvrA, ssb, priB, holC, dnaC, dnaT, holD, radA -> Mixed, incl. Homologous recombination, and SOS response
yafP, rimJ, yceH, mviM, mviN, rimL, ydcZ, yncA, yncB, elaA, yfeZ, ypeA, yfiQ, yhbS, yhjY, tag, yiaC, yjaB, yjgM, rimI -> GNAT domain, and Zinc-binding dehydrogenase
yafP, rimL, ydcZ, yncA, yncB, elaA, yfeZ, ypeA, yfiQ, yhbS, yjaB, yjgM, rimI -> GNAT domain, and Zinc-binding dehydrogenase
yafP, rimL, elaA, yfiQ, yhbS, yjaB, yjgM, rimI -> Protein acetylation, and Acetyltransferase (GNAT) domain
hepA, polB, rnhB, rnhA, dinB, sbcC, sbcD, recR, uvrB, dinG, sulA, umuD, umuC, yoaA, ruvB, ruvA, ruvC, uvrC, sbcB, yejH, recO, recN, recX, recA, mutS, exo, recJ, gmk, spoT, trmH, recG, recF, rep, uvrD, recQ, polA, lexA, uvrA, radA -> Mixed, incl. SOS response, and ATP-dependent activity, acting on DNA
hepA, polB, dinB, sbcC, sbcD, recR, uvrB, dinG, sulA, umuD, umuC, yoaA, ruvB, ruvA, ruvC, uvrC, sbcB, yejH, recO, recN, recX, recA, mutS, exo, recJ, recF, rep, uvrD, recQ, polA, lexA, uvrA, radA -> SOS response, and ATP-dependent activity, acting on DNA
polB, dinB, recR, uvrB, sulA, umuD, umuC, ruvB, ruvA, ruvC, uvrC, sbcB, recO, recN, recX, recA, recJ, recF, rep, uvrD, recQ, lexA, uvrA, radA -> SOS response, and UvrD/REP helicase N-terminal domain
polB, dinB, uvrB, sulA, umuD, umuC, uvrC, recN, recA, rep, uvrD, lexA, uvrA -> SOS response, and UvrD/REP helicase N-terminal domain
yahN, yaiI, rhtA, ydcR, yddE, yddG, eamA, yeaS, yeiH, yfiK, argP, yggE, argO, yhbP, yhbQ, rarD, yigI, rhtC, rhtB, ytfF -> Mixed, incl. Amino acid exporter protein, LeuE-type, and EamA-like transporter family
yahN, rhtA, yddG, eamA, yeaS, yfiK, argP, yggE, argO, rhtC, rhtB, ytfF -> Amino acid exporter protein, LeuE-type, and EamA-like transporter family
yahN, yddG, yeaS, argP, yggE, argO, ytfF -> Amino acid exporter protein, LeuE-type, and EamA-like transporter family
polB, dinB, umuD, umuC, recA, lexA -> LexA-like, and UmuC domain
rhtA, eamA, yfiK, rhtC, rhtB -> L-threonine transmembrane transporter activity, and Cysteine transport
yaiI, yeiH, yhbP, yhbQ, rarD, yigI -> Mixed, incl. GIY-YIG endonuclease, and 1,4-dihydroxy-2-naphthoyl-CoA thioesterase activity
cueO, acrB, acrA, cueR, cusS, cusR, cusC, cusF, cusB, cusA, pheP, ybhT, cmr, macA, macB, mdtG, mdtH, ycfS, ydeO, ydeP, mdtK, spy, yebE, mdtA, mdtB, mdtC, mdtD, baeS, baeR, CAQ99002.1, CAQ99007.1, yegR, emrY, emrK, yfdE, yfdV, oxc, frc, yfdX, ypdI, acrD, ygaY, ygaZ, ygaH, mprA, emrA, emrB, ygeA, tolC, envR, acrE, acrF, yhdV, CAR00225.1, mdtE, mdtF, emrD, yjeJ, yjiO -> Mixed, incl. Xenobiotic transport, and Major facilitator superfamily
cueO, acrB, acrA, cueR, cusS, cusR, cusC, cusF, cusB, cusA, pheP, ybhT, cmr, macA, macB, mdtG, mdtH, ycfS, mdtK, spy, yebE, mdtA, mdtB, mdtC, mdtD, baeS, baeR, CAQ99002.1, acrD, ygaY, ygaZ, ygaH, mprA, emrA, emrB, ygeA, tolC, envR, acrE, acrF, yhdV, CAR00225.1, mdtE, mdtF, emrD, yjeJ, yjiO -> Mixed, incl. Xenobiotic transport, and RND efflux pump, membrane fusion protein
cueO, acrB, acrA, cueR, cusS, cusR, cusC, cusF, cusB, cusA, pheP, ybhT, cmr, macA, macB, mdtG, mdtH, ycfS, mdtK, spy, yebE, mdtA, mdtB, mdtC, mdtD, baeS, baeR, CAQ99002.1, acrD, ygaY, ygaZ, ygaH, mprA, emrA, emrB, tolC, acrE, acrF, mdtE, mdtF, emrD, yjiO -> Mixed, incl. Xenobiotic transport, and RND efflux pump, membrane fusion protein
acrB, acrA, ybhT, cmr, macA, macB, mdtG, mdtH, ycfS, mdtK, spy, yebE, mdtA, mdtB, mdtC, mdtD, baeS, baeR, CAQ99002.1, acrD, ygaY, ygaZ, ygaH, mprA, emrA, emrB, tolC, acrE, acrF, mdtE, mdtF, emrD, yjiO -> Mixed, incl. Xenobiotic transport, and RND efflux pump, membrane fusion protein
acrB, acrA, ybhT, cmr, macA, macB, mdtG, mdtH, mdtK, acrD, ygaY, ygaZ, ygaH, mprA, emrA, emrB, tolC, acrE, acrF, mdtE, mdtF, emrD, yjiO -> Mixed, incl. Xenobiotic transport, and Cation efflux system protein CusB, domain 1
acrB, acrA, ybhT, cmr, macA, macB, mdtG, mdtH, mdtK, acrD, tolC, acrE, acrF, mdtE, mdtF, emrD, yjiO -> Xenobiotic transport, and Cation efflux system protein CusB, domain 1
acrB, acrA, ybhT, macA, macB, acrD, tolC, acrE, acrF, mdtE, mdtF -> Hydrophobe/amphiphile efflux-1 HAE1, and RND efflux pump, membrane fusion protein
acrB, acrA, ybhT, tolC, mdtE, mdtF -> MMPL family, and Cation efflux system protein CusB, domain 1
macA, macB, acrD, acrE, acrF -> Hydrophobe/amphiphile efflux-1 HAE1, and RND efflux pump, membrane fusion protein
cmr, mdtG, mdtH, mdtK, emrD, yjiO -> Mixed, incl. Sugar (and other) transporter, and Multidrug resistance protein
ygaY, ygaZ, ygaH, mprA, emrA, emrB -> Mixed, incl. Valine transport, and Efflux pump membrane protein
mdtA, mdtB, mdtC, mdtD, baeS, baeR -> Mixed, incl. Multidrug efflux transporter AcrB TolC docking domain, DN/DC subdomains, and HlyD family secretion protein
cusS, cusR, cusC, cusF, cusB, cusA -> Mixed, incl. Copper ion transport, and Protein trimerization
ygeA, envR, yhdV, CAR00225.1, yjeJ -> Mixed, incl. Asp/Glu racemase, and Transcription regulator MAATS, C-terminal
ydeO, ydeP, CAQ99007.1, yegR, emrY, emrK, yfdE, yfdV, oxc, frc, yfdX, ypdI -> Mixed, incl. Oxalate catabolic process, and Efflux pump membrane protein
yfdE, yfdV, oxc, frc, yfdX -> Oxalate catabolic process, and CoA-transferase family III
uvrB, uvrC, rep, uvrD, uvrA -> Excinuclease ABC activity, and UvrD/REP helicase N-terminal domain
